A KEGG organism pathway
Organism: Candidatus Accumulibacter phosphatis (Prokaryotes > Bacteria > Betaproteobacteria > Accumulibacter)
Genes are placed on KEGG's reference pathway by orthology. The organism may not use every step.

[Reaction sequence 1]
1) Phosphoenolpyruvate + D-Erythrose 4-phosphate => 2-Dehydro-3-deoxy-D-arabino-heptonate 7-phosphate. Phosphoenolpyruvate + D-Erythrose 4-phosphate + H2O <=> 2-Dehydro-3-deoxy-D-arabino-heptonate 7-phosphate + Orthophosphate (R01826, EC 2.5.1.54). Catalysed by 3-deoxy-7-phosphoheptulonate synthase: CAP2UW1_1079, CAP2UW1_2769.
2) 2-Dehydro-3-deoxy-D-arabino-heptonate 7-phosphate => 3-Dehydroquinate. 2-Dehydro-3-deoxy-D-arabino-heptonate 7-phosphate <=> 3-Dehydroquinate + Orthophosphate (R03083, EC 4.2.3.4). Catalysed by 3-dehydroquinate synthase: CAP2UW1_4183.
3) 3-Dehydroquinate <=> 3-Dehydroshikimate. 3-Dehydroquinate <=> 3-Dehydroshikimate + H2O (R03084, EC 4.2.1.10). Catalysed by 3-dehydroquinate dehydratase I: CAP2UW1_0013.
4) 3-Dehydroshikimate <=> Shikimate. Shikimate + NADP+ <=> 3-Dehydroshikimate + NADPH + H+ (R02413, EC 1.1.1.25). Catalysed by shikimate dehydrogenase: CAP2UW1_0285.
5) Shikimate => Shikimate 3-phosphate. ATP + Shikimate <=> ADP + Shikimate 3-phosphate (R02412, EC 2.7.1.71). Catalysed by shikimate kinase: CAP2UW1_4184.
6) Shikimate 3-phosphate <=> 5-O-(1-Carboxyvinyl)-3-phosphoshikimate. Phosphoenolpyruvate + Shikimate 3-phosphate <=> Orthophosphate + 5-O-(1-Carboxyvinyl)-3-phosphoshikimate (R03460, EC 2.5.1.19). Catalysed by 3-phosphoshikimate 1-carboxyvinyltransferase: CAP2UW1_2900.
7) 5-O-(1-Carboxyvinyl)-3-phosphoshikimate => Chorismate. 5-O-(1-Carboxyvinyl)-3-phosphoshikimate <=> Chorismate + Orthophosphate (R01714, EC 4.2.3.5). Catalysed by chorismate synthase: CAP2UW1_1220.

[Reaction sequence 2]
1) Chorismate => Anthranilate. Chorismate + Ammonia <=> Anthranilate + Pyruvate + H2O (R00985, EC 4.1.3.27). Catalysed by anthranilate synthase component I: CAP2UW1_1171; anthranilate synthase component II: CAP2UW1_1155. Alternatively: Chorismate + L-Glutamine <=> Anthranilate + Pyruvate + L-Glutamate (R00986, EC 4.1.3.27). Catalysed by anthranilate synthase component I: CAP2UW1_1171; anthranilate synthase component II: CAP2UW1_1155.
2) Anthranilate <=> N-(5-Phospho-D-ribosyl)anthranilate. N-(5-Phospho-D-ribosyl)anthranilate + Diphosphate <=> Anthranilate + 5-Phospho-alpha-D-ribose 1-diphosphate (R01073, EC 2.4.2.18). Catalysed by anthranilate phosphoribosyltransferase: CAP2UW1_1154.
3) N-(5-Phospho-D-ribosyl)anthranilate <=> 1-(2-Carboxyphenylamino)-1-deoxy-D-ribulose 5-phosphate (R03509, EC 5.3.1.24). Catalysed by phosphoribosylanthranilate isomerase: CAP2UW1_1229.
4) 1-(2-Carboxyphenylamino)-1-deoxy-D-ribulose 5-phosphate <=> Indoleglycerol phosphate. 1-(2-Carboxyphenylamino)-1-deoxy-D-ribulose 5-phosphate <=> Indoleglycerol phosphate + CO2 + H2O (R03508, EC 4.1.1.48). Catalysed by indole-3-glycerol phosphate synthase: CAP2UW1_1153.
5) Indoleglycerol phosphate <=> L-Tryptophan. L-Serine + Indoleglycerol phosphate <=> L-Tryptophan + D-Glyceraldehyde 3-phosphate + H2O (R02722, EC 4.2.1.20). Catalysed by tryptophan synthase alpha chain: CAP2UW1_1231; tryptophan synthase beta chain: CAP2UW1_1230; tryptophan synthase beta chain: CAP2UW1_0753.

[Reaction sequence 3]
1) Chorismate <=> Prephenate (R01715, EC 5.4.99.5). Catalysed by chorismate mutase / prephenate dehydratase: CAP2UW1_2903.
2) Prephenate => Phenylpyruvate. Prephenate <=> Phenylpyruvate + H2O + CO2 (R01373, EC 4.2.1.51). Catalysed by chorismate mutase / prephenate dehydratase: CAP2UW1_2903.
3) Phenylpyruvate <=> L-Phenylalanine. L-Phenylalanine + 2-Oxoglutarate <=> Phenylpyruvate + L-Glutamate (R00694, EC 2.6.1.57, 2.6.1.9). Catalysed by histidinol-phosphate aminotransferase: CAP2UW1_4034, CAP2UW1_2902; aromatic-amino-acid transaminase: CAP2UW1_2333.

[Reaction sequence 4]
1) Chorismate <=> Prephenate. Reaction R01715 (CAP2UW1_2903), as in step 1 of reaction sequence 3.
2) Prephenate <=> 3-(4-Hydroxyphenyl)pyruvate. Prephenate + NAD+ <=> 3-(4-Hydroxyphenyl)pyruvate + CO2 + NADH + H+ (R01728, EC 1.3.1.12). Catalysed by prephenate dehydrogenase: CAP2UW1_2901.
3) 3-(4-Hydroxyphenyl)pyruvate <=> L-Tyrosine. L-Tyrosine + 2-Oxoglutarate <=> 3-(4-Hydroxyphenyl)pyruvate + L-Glutamate (R00734, EC 2.6.1.57, 2.6.1.9). Catalysed by histidinol-phosphate aminotransferase: CAP2UW1_4034, CAP2UW1_2902; aromatic-amino-acid transaminase: CAP2UW1_2333.

[Further reactions]
  Prephenate => L-Arogenate. Oxaloacetate + L-Arogenate <=> L-Aspartate + Prephenate (R01731, EC 2.6.1.57). Catalysed by aromatic-amino-acid transaminase: CAP2UW1_2333.
  L-Arogenate => L-Phenylalanine. L-Arogenate <=> L-Phenylalanine + H2O + CO2 (R00691, EC 4.2.1.51). Catalysed by chorismate mutase / prephenate dehydratase: CAP2UW1_2903.
  Chorismate => 3-Hydroxybenzoate. Chorismate <=> 3-Hydroxybenzoate + Pyruvate (R10597, EC 4.1.3.45). Catalysed by chorismate lyase / 3-hydroxybenzoate synthase: CAP2UW1_0339.
  Indoleglycerol phosphate <=> Indole. Indoleglycerol phosphate <=> Indole + D-Glyceraldehyde 3-phosphate (R02340, EC 4.2.1.20). Catalysed by tryptophan synthase alpha chain: CAP2UW1_1231; tryptophan synthase beta chain: CAP2UW1_1230; tryptophan synthase beta chain: CAP2UW1_0753.
  Indole => L-Tryptophan. L-Serine + Indole <=> L-Tryptophan + H2O (R00674, EC 4.2.1.20). Catalysed by tryptophan synthase alpha chain: CAP2UW1_1231; tryptophan synthase beta chain: CAP2UW1_1230; tryptophan synthase beta chain: CAP2UW1_0753.

[Compounds on the reference map, across all species]
Phosphoenolpyruvate; L-Tryptophan; L-Phenylalanine; L-Tyrosine; Anthranilate; 5-Phospho-alpha-D-ribose 1-diphosphate; Phenylpyruvate; 3,4-Dihydroxybenzoate; Chorismate; Prephenate; D-Erythrose 4-phosphate; Quinate; D-Fructose 1,6-bisphosphate; L-Aspartate 4-semialdehyde; Indole; Shikimate; 3-Hydroxybenzoate; L-Arogenate; 3-Dehydroquinate; D-Fructose 1-phosphate; 3-(4-Hydroxyphenyl)pyruvate; 5-O-(1-Carboxyvinyl)-3-phosphoshikimate; 1-(2-Carboxyphenylamino)-1-deoxy-D-ribulose 5-phosphate; 3-Dehydroshikimate; Shikimate 3-phosphate; Indoleglycerol phosphate; N-(5-Phospho-D-ribosyl)anthranilate; 2-Dehydro-3-deoxy-D-arabino-heptonate 7-phosphate; 6-Deoxy-5-ketofructose 1-phosphate; 2-Amino-3,7-dideoxy-D-threo-hept-6-ulosonic acid; L-Homophenylalanine; 2-Oxo-4-phenylbutyric acid; 2-Benzylmalic acid; 3-Benzylmalic acid; (4R,5R)-4,5-Dihydroxycyclohexa-1(6),2-diene-1-carboxylate

This pathway is Phenylalanine, tyrosine and tryptophan biosynthesis - Candidatus Accumulibacter phosphatis.
KEGG pathway app00400
Class: Metabolism > Amino acid metabolism

[Modules complete in this genome]
  Shikimate pathway, phosphoenolpyruvate + erythrose-4P => chorismate (M00022)
  Tryptophan biosynthesis, chorismate => tryptophan (M00023)
  Phenylalanine biosynthesis, chorismate => phenylpyruvate => phenylalanine (M00024)
  Tyrosine biosynthesis, chorismate => HPP => tyrosine (M00025)

[Related pathways]
  Glycolysis / Gluconeogenesis; Pentose phosphate pathway; Ubiquinone and other terpenoid-quinone biosynthesis; Tyrosine metabolism; Phenylalanine metabolism; Benzoate degradation; Tryptophan metabolism; Carbon fixation by Calvin cycle; Folate biosynthesis
